Regulon: ONIVA03G40780 targets (part 4 of 5)
Species: Oryza nivara
Database: PlantRegMap
Method: promoter scan with the factor's binding motif, no further support

Genes with the motif in their promoter, continued:
ONIVA06G16480, ONIVA06G16510, ONIVA06G16560, ONIVA06G16620, ONIVA06G16630, ONIVA06G16640, ONIVA06G16730, ONIVA06G16760, ONIVA06G16780, ONIVA06G16840, ONIVA06G16880, ONIVA06G16920, ONIVA06G16950, ONIVA06G16960, ONIVA06G16980, ONIVA06G17090, ONIVA06G17100, ONIVA06G17110, ONIVA06G17130, ONIVA06G17140, ONIVA06G17150, ONIVA06G17170, ONIVA06G17190, ONIVA06G17230, ONIVA06G17270,
ONIVA06G17360, ONIVA06G17440, ONIVA06G17590, ONIVA06G17630, ONIVA06G17690, ONIVA06G17740, ONIVA06G17960, ONIVA06G18050, ONIVA06G18120, ONIVA06G18210, ONIVA06G18300, ONIVA06G18310, ONIVA06G18360, ONIVA06G18390, ONIVA06G18500, ONIVA06G18520, ONIVA06G18540, ONIVA06G18660, ONIVA06G18690, ONIVA06G18710, ONIVA06G18770, ONIVA06G18790, ONIVA06G18840, ONIVA06G18880, ONIVA06G18890,
ONIVA06G18930, ONIVA06G18990, ONIVA06G19010, ONIVA06G19280, ONIVA06G19350, ONIVA06G19410, ONIVA06G19550, ONIVA06G19560, ONIVA06G19610, ONIVA06G19620, ONIVA06G19670, ONIVA06G19690, ONIVA06G19710, ONIVA06G19790, ONIVA06G19810, ONIVA06G19930, ONIVA06G19960, ONIVA06G20040, ONIVA06G20130, ONIVA06G20190, ONIVA06G20200, ONIVA06G20230, ONIVA06G20280, ONIVA06G20340, ONIVA06G20410,
ONIVA06G20430, ONIVA06G20440, ONIVA06G20450, ONIVA06G20520, ONIVA06G20540, ONIVA06G20650, ONIVA06G20700, ONIVA06G20790, ONIVA06G20810, ONIVA06G20830, ONIVA06G20900, ONIVA06G20920, ONIVA06G20950, ONIVA06G20960, ONIVA06G20970, ONIVA06G21010, ONIVA06G21050, ONIVA06G21180, ONIVA06G21200, ONIVA06G21210, ONIVA06G21240, ONIVA06G21290, ONIVA06G21340, ONIVA06G21370, ONIVA06G21390,
ONIVA06G21420, ONIVA06G21470, ONIVA06G21510, ONIVA06G21550, ONIVA06G21600, ONIVA06G21620, ONIVA06G21710, ONIVA06G21750, ONIVA06G21890, ONIVA06G21920, ONIVA06G21960, ONIVA06G22020, ONIVA06G22040, ONIVA06G22100, ONIVA06G22120, ONIVA06G22190, ONIVA06G22250, ONIVA06G22260, ONIVA06G22320, ONIVA06G22470, ONIVA06G22550, ONIVA06G22560, ONIVA06G22600, ONIVA06G22620, ONIVA06G22690,
ONIVA06G22720, ONIVA06G22750, ONIVA06G22770, ONIVA06G22780, ONIVA06G22790, ONIVA06G22810, ONIVA06G22850, ONIVA06G22950, ONIVA06G23000, ONIVA06G23040, ONIVA06G23090, ONIVA06G23100, ONIVA06G23170, ONIVA06G23200, ONIVA06G23290, ONIVA06G23310, ONIVA06G23360, ONIVA06G23370, ONIVA06G23430, ONIVA06G23440, ONIVA06G23470, ONIVA06G23560, ONIVA06G23650, ONIVA06G23710, ONIVA06G23720,
ONIVA06G23740, ONIVA06G23760, ONIVA06G23770, ONIVA06G23780, ONIVA06G23800, ONIVA06G23820, ONIVA06G23830, ONIVA06G23860, ONIVA06G23870, ONIVA06G23910, ONIVA06G23940, ONIVA06G23990, ONIVA06G24040, ONIVA06G24060, ONIVA06G24070, ONIVA06G24180, ONIVA06G24190, ONIVA06G24220, ONIVA06G24240, ONIVA06G24270, ONIVA06G24290, ONIVA06G24340, ONIVA06G24360, ONIVA06G24370, ONIVA06G24380,
ONIVA06G24390, ONIVA06G24400, ONIVA06G24430, ONIVA06G24440, ONIVA06G24490, ONIVA06G24530, ONIVA06G24560, ONIVA06G24600, ONIVA06G24610, ONIVA06G24620, ONIVA06G24640, ONIVA06G24650, ONIVA06G24690, ONIVA06G24740, ONIVA06G24780, ONIVA06G24820, ONIVA06G24830, ONIVA06G24840, ONIVA06G24880, ONIVA06G24950, ONIVA06G25040, ONIVA06G25050, ONIVA06G25170, ONIVA06G25270, ONIVA06G25330,
ONIVA06G25370, ONIVA06G25390, ONIVA06G25500, ONIVA06G25510, ONIVA06G25580, ONIVA06G25590, ONIVA06G25630, ONIVA06G25650, ONIVA06G25690, ONIVA06G25780, ONIVA06G25790, ONIVA06G25820, ONIVA06G25870, ONIVA06G25890, ONIVA06G25940, ONIVA06G26000, ONIVA06G26030, ONIVA06G26090, ONIVA06G26100, ONIVA06G26120, ONIVA06G26130, ONIVA06G26220, ONIVA06G26280, ONIVA06G26360, ONIVA06G26430,
ONIVA06G26450, ONIVA06G26490, ONIVA06G26500, ONIVA06G26520, ONIVA06G26550, ONIVA06G26600, ONIVA06G26670, ONIVA06G26690, ONIVA06G26710, ONIVA06G26810, ONIVA06G26820, ONIVA06G26860, ONIVA06G26870, ONIVA06G26900, ONIVA06G26940, ONIVA06G27070, ONIVA06G27090, ONIVA06G27100, ONIVA06G27110, ONIVA06G27170, ONIVA06G27180, ONIVA06G27240, ONIVA06G27290, ONIVA06G27300, ONIVA06G27380,
ONIVA06G27550, ONIVA06G27560, ONIVA06G27580, ONIVA06G27630, ONIVA06G27690, ONIVA06G27710, ONIVA06G27720, ONIVA06G27770, ONIVA06G27860, ONIVA06G27930, ONIVA06G27940, ONIVA06G27960, ONIVA06G27990, ONIVA06G28020, ONIVA06G28040, ONIVA06G28090, ONIVA06G28110, ONIVA06G28190, ONIVA06G28320, ONIVA06G28360, ONIVA06G28400, ONIVA06G28430, ONIVA06G28480, ONIVA06G28490, ONIVA06G28510,
ONIVA06G28540, ONIVA06G28560, ONIVA06G28600, ONIVA06G28610, ONIVA06G28710, ONIVA06G28770, ONIVA06G28800, ONIVA06G28870, ONIVA06G28880, ONIVA06G28890, ONIVA06G28910, ONIVA06G28920, ONIVA06G28930, ONIVA06G29030, ONIVA06G29070, ONIVA06G29150, ONIVA06G29180, ONIVA06G29210, ONIVA06G29220, ONIVA06G29280, ONIVA06G29330, ONIVA06G29370, ONIVA06G29480, ONIVA06G29510, ONIVA06G29530,
ONIVA06G29630, ONIVA06G29640, ONIVA06G29660, ONIVA06G29700, ONIVA06G29730, ONIVA06G29790, ONIVA06G29800, ONIVA06G29810, ONIVA06G29820, ONIVA06G29840, ONIVA06G29870, ONIVA06G29890, ONIVA06G29910, ONIVA06G29930, ONIVA06G29960, ONIVA06G29980, ONIVA06G30010, ONIVA06G30030, ONIVA06G30050, ONIVA06G30070, ONIVA06G30140, ONIVA06G30150, ONIVA06G30210, ONIVA06G30220, ONIVA06G30240,
ONIVA06G30250, ONIVA06G30400, ONIVA06G30410, ONIVA06G30430, ONIVA06G30590, ONIVA06G30600, ONIVA06G30620, ONIVA06G30660, ONIVA06G30680, ONIVA06G30700, ONIVA06G30740, ONIVA06G30750, ONIVA06G30800, ONIVA06G30820, ONIVA06G30910, ONIVA06G30940, ONIVA06G30960, ONIVA06G30990, ONIVA06G31000, ONIVA06G31010, ONIVA06G31030, ONIVA06G31120, ONIVA06G31190, ONIVA06G31210, ONIVA06G31240,
ONIVA06G31270, ONIVA06G31360, ONIVA06G31390, ONIVA06G31410, ONIVA06G31420, ONIVA06G31470, ONIVA06G31480, ONIVA07G00100, ONIVA07G00120, ONIVA07G00150, ONIVA07G00240, ONIVA07G00260, ONIVA07G00320, ONIVA07G00460, ONIVA07G00470, ONIVA07G00490, ONIVA07G00540, ONIVA07G00600, ONIVA07G00620, ONIVA07G00630, ONIVA07G00670, ONIVA07G00820, ONIVA07G00970, ONIVA07G01000, ONIVA07G01060,
ONIVA07G01130, ONIVA07G01230, ONIVA07G01240, ONIVA07G01300, ONIVA07G01310, ONIVA07G01320, ONIVA07G01440, ONIVA07G01460, ONIVA07G01510, ONIVA07G01620, ONIVA07G01680, ONIVA07G01700, ONIVA07G01710, ONIVA07G01760, ONIVA07G01780, ONIVA07G01790, ONIVA07G01890, ONIVA07G01910, ONIVA07G01940, ONIVA07G01950, ONIVA07G02120, ONIVA07G02170, ONIVA07G02200, ONIVA07G02240, ONIVA07G02440,
ONIVA07G02490, ONIVA07G02550, ONIVA07G02580, ONIVA07G02610, ONIVA07G02690, ONIVA07G02720, ONIVA07G02730, ONIVA07G02820, ONIVA07G02860, ONIVA07G02910, ONIVA07G02940, ONIVA07G02960, ONIVA07G02980, ONIVA07G03010, ONIVA07G03030, ONIVA07G03090, ONIVA07G03100, ONIVA07G03130, ONIVA07G03190, ONIVA07G03240, ONIVA07G03300, ONIVA07G03310, ONIVA07G03330, ONIVA07G03400, ONIVA07G03470,
ONIVA07G03480, ONIVA07G03500, ONIVA07G03510, ONIVA07G03560, ONIVA07G03570, ONIVA07G03580, ONIVA07G03600, ONIVA07G03640, ONIVA07G03660, ONIVA07G03730, ONIVA07G03800, ONIVA07G03860, ONIVA07G03920, ONIVA07G03940, ONIVA07G04000, ONIVA07G04100, ONIVA07G04110, ONIVA07G04190, ONIVA07G04310, ONIVA07G04320, ONIVA07G04350, ONIVA07G04370, ONIVA07G04420, ONIVA07G04490, ONIVA07G04640,
ONIVA07G04820, ONIVA07G04860, ONIVA07G04900, ONIVA07G04910, ONIVA07G05020, ONIVA07G05040, ONIVA07G05080, ONIVA07G05090, ONIVA07G05130, ONIVA07G05140, ONIVA07G05220, ONIVA07G05280, ONIVA07G05360, ONIVA07G05390, ONIVA07G05400, ONIVA07G05420, ONIVA07G05450, ONIVA07G05610, ONIVA07G05690, ONIVA07G05700, ONIVA07G05780, ONIVA07G05810, ONIVA07G05830, ONIVA07G05880, ONIVA07G06010,
ONIVA07G06100, ONIVA07G06110, ONIVA07G06140, ONIVA07G06220, ONIVA07G06260, ONIVA07G06340, ONIVA07G06350, ONIVA07G06360, ONIVA07G06370, ONIVA07G06450, ONIVA07G06480, ONIVA07G06530, ONIVA07G06540, ONIVA07G06550, ONIVA07G06620, ONIVA07G06630, ONIVA07G06660, ONIVA07G06720, ONIVA07G06800, ONIVA07G06830, ONIVA07G06880, ONIVA07G06890, ONIVA07G06940, ONIVA07G07140, ONIVA07G07190,
ONIVA07G07200, ONIVA07G07220, ONIVA07G07270, ONIVA07G07380, ONIVA07G07390, ONIVA07G07410, ONIVA07G07480, ONIVA07G07500, ONIVA07G07650, ONIVA07G07670, ONIVA07G07720, ONIVA07G07730, ONIVA07G07760, ONIVA07G07790, ONIVA07G07810, ONIVA07G07950, ONIVA07G07960, ONIVA07G07980, ONIVA07G08030, ONIVA07G08080, ONIVA07G08090, ONIVA07G08100, ONIVA07G08110, ONIVA07G08120, ONIVA07G08170,
ONIVA07G08180, ONIVA07G08290, ONIVA07G08340, ONIVA07G08460, ONIVA07G08530, ONIVA07G08570, ONIVA07G08580, ONIVA07G08600, ONIVA07G08670, ONIVA07G08710, ONIVA07G08720, ONIVA07G08770, ONIVA07G08780, ONIVA07G08830, ONIVA07G08910, ONIVA07G09000, ONIVA07G09020, ONIVA07G09040, ONIVA07G09150, ONIVA07G09230, ONIVA07G09240, ONIVA07G09380, ONIVA07G09470, ONIVA07G09490, ONIVA07G09530,
ONIVA07G09570, ONIVA07G09580, ONIVA07G09590, ONIVA07G09610, ONIVA07G09770, ONIVA07G09920, ONIVA07G09960, ONIVA07G09980, ONIVA07G10000, ONIVA07G10050, ONIVA07G10090, ONIVA07G10100, ONIVA07G10240, ONIVA07G10270, ONIVA07G10280, ONIVA07G10310, ONIVA07G10460, ONIVA07G10500, ONIVA07G10510, ONIVA07G10670, ONIVA07G10730, ONIVA07G10940, ONIVA07G10950, ONIVA07G10990, ONIVA07G11030,
ONIVA07G11040, ONIVA07G11060, ONIVA07G11120, ONIVA07G11130, ONIVA07G11140, ONIVA07G11150, ONIVA07G11160, ONIVA07G11260, ONIVA07G11270, ONIVA07G11280, ONIVA07G11290, ONIVA07G11410, ONIVA07G11470, ONIVA07G11520, ONIVA07G11600, ONIVA07G11670, ONIVA07G11690, ONIVA07G11700, ONIVA07G11770, ONIVA07G11880, ONIVA07G11900, ONIVA07G11920, ONIVA07G11930, ONIVA07G11950, ONIVA07G12120,
ONIVA07G12190, ONIVA07G12300, ONIVA07G12330, ONIVA07G12350, ONIVA07G12360, ONIVA07G12450, ONIVA07G12570, ONIVA07G12590, ONIVA07G12620, ONIVA07G12670, ONIVA07G12690, ONIVA07G12710, ONIVA07G12800, ONIVA07G12840, ONIVA07G12850, ONIVA07G12870, ONIVA07G12890, ONIVA07G12920, ONIVA07G12930, ONIVA07G12950, ONIVA07G12980, ONIVA07G13010, ONIVA07G13080, ONIVA07G13110, ONIVA07G13120,
ONIVA07G13130, ONIVA07G13160, ONIVA07G13300, ONIVA07G13330, ONIVA07G13350, ONIVA07G13360, ONIVA07G13370, ONIVA07G13390, ONIVA07G13450, ONIVA07G13500, ONIVA07G13570, ONIVA07G13640, ONIVA07G13690, ONIVA07G13700, ONIVA07G13720, ONIVA07G13730, ONIVA07G13740, ONIVA07G13750, ONIVA07G13780, ONIVA07G13880, ONIVA07G13920, ONIVA07G13950, ONIVA07G13960, ONIVA07G14020, ONIVA07G14030,
ONIVA07G14170, ONIVA07G14200, ONIVA07G14220, ONIVA07G14420, ONIVA07G14440, ONIVA07G14510, ONIVA07G14520, ONIVA07G14580, ONIVA07G14590, ONIVA07G14630, ONIVA07G14760, ONIVA07G14780, ONIVA07G14790, ONIVA07G14800, ONIVA07G14840, ONIVA07G14870, ONIVA07G14890, ONIVA07G14940, ONIVA07G14960, ONIVA07G14970, ONIVA07G14990, ONIVA07G15000, ONIVA07G15020, ONIVA07G15040, ONIVA07G15090,
ONIVA07G15120, ONIVA07G15240, ONIVA07G15260, ONIVA07G15450, ONIVA07G15460, ONIVA07G15510, ONIVA07G15520, ONIVA07G15590, ONIVA07G15630, ONIVA07G15670, ONIVA07G15680, ONIVA07G15740, ONIVA07G15840, ONIVA07G15860, ONIVA07G15930, ONIVA07G15990, ONIVA07G16020, ONIVA07G16030, ONIVA07G16040, ONIVA07G16130, ONIVA07G16140, ONIVA07G16150, ONIVA07G16220, ONIVA07G16230, ONIVA07G16370,
ONIVA07G16460, ONIVA07G16740, ONIVA07G16750, ONIVA07G16780, ONIVA07G16840, ONIVA07G16860, ONIVA07G16890, ONIVA07G16920, ONIVA07G17000, ONIVA07G17090, ONIVA07G17130, ONIVA07G17180, ONIVA07G17240, ONIVA07G17270, ONIVA07G17450, ONIVA07G17510, ONIVA07G17590, ONIVA07G17620, ONIVA07G17650, ONIVA07G17680, ONIVA07G17700, ONIVA07G17730, ONIVA07G17760, ONIVA07G17780, ONIVA07G17790,
ONIVA07G17850, ONIVA07G17940, ONIVA07G18050, ONIVA07G18080, ONIVA07G18110, ONIVA07G18180, ONIVA07G18240, ONIVA07G18250, ONIVA07G18490, ONIVA07G18600, ONIVA07G18630, ONIVA07G18700, ONIVA07G18880, ONIVA07G18900, ONIVA07G19000, ONIVA07G19190, ONIVA07G19310, ONIVA07G19450, ONIVA07G19490, ONIVA07G19500, ONIVA07G19540, ONIVA07G19560, ONIVA07G19660, ONIVA07G19760, ONIVA07G19800,
ONIVA07G19810, ONIVA07G19820, ONIVA07G19860, ONIVA07G19870, ONIVA07G19950, ONIVA07G19960, ONIVA07G19980, ONIVA07G20060, ONIVA07G20110, ONIVA07G20120, ONIVA07G20140, ONIVA07G20150, ONIVA07G20220, ONIVA07G20330, ONIVA07G20440, ONIVA07G20470, ONIVA07G20540, ONIVA07G20620, ONIVA07G20650, ONIVA07G20690, ONIVA07G20700, ONIVA07G20760, ONIVA07G20820, ONIVA07G20890, ONIVA07G20900,
ONIVA07G21110, ONIVA07G21120, ONIVA07G21150, ONIVA07G21220, ONIVA07G21290, ONIVA07G21320, ONIVA07G21370, ONIVA07G21410, ONIVA07G21440, ONIVA07G21520, ONIVA07G21530, ONIVA07G21540, ONIVA07G21620, ONIVA07G21630, ONIVA07G21640, ONIVA07G21650, ONIVA07G21720, ONIVA07G21740, ONIVA07G21750, ONIVA07G21770, ONIVA07G21810, ONIVA07G21840, ONIVA07G21920, ONIVA07G22010, ONIVA07G22050,
ONIVA07G22060, ONIVA07G22080, ONIVA07G22100, ONIVA07G22160, ONIVA07G22210, ONIVA07G22300, ONIVA07G22380, ONIVA07G22410, ONIVA07G22440, ONIVA07G22480, ONIVA07G22510, ONIVA07G22580, ONIVA07G22690, ONIVA07G22740, ONIVA07G22760, ONIVA07G22810, ONIVA07G22870, ONIVA07G22910, ONIVA07G22950, ONIVA07G22970, ONIVA07G22980, ONIVA07G23040, ONIVA07G23110, ONIVA07G23120, ONIVA07G23130,
ONIVA07G23140, ONIVA07G23280, ONIVA07G23310, ONIVA07G23330, ONIVA07G23350, ONIVA07G23370, ONIVA07G23420, ONIVA07G23510, ONIVA07G23520, ONIVA07G23550, ONIVA07G23590, ONIVA07G23660, ONIVA07G23670, ONIVA07G23710, ONIVA07G23720, ONIVA07G23820, ONIVA07G23860, ONIVA07G23870, ONIVA07G23880, ONIVA07G23900, ONIVA07G23930, ONIVA07G23990, ONIVA07G24020, ONIVA07G24060, ONIVA07G24130,
ONIVA07G24160, ONIVA07G24170, ONIVA07G24220, ONIVA07G24230, ONIVA07G24270, ONIVA07G24320, ONIVA07G24370, ONIVA07G24470, ONIVA07G24530, ONIVA07G24560, ONIVA07G24570, ONIVA07G24630, ONIVA07G24700, ONIVA07G24720, ONIVA07G24750, ONIVA07G24800, ONIVA07G24820, ONIVA07G24830, ONIVA07G24880, ONIVA07G24890, ONIVA07G24920, ONIVA07G24930, ONIVA07G24940, ONIVA07G24950, ONIVA07G25010,
ONIVA07G25040, ONIVA07G25080, ONIVA07G25120, ONIVA07G25160, ONIVA07G25210, ONIVA07G25220, ONIVA07G25250, ONIVA07G25270, ONIVA07G25280, ONIVA07G25330, ONIVA07G25340, ONIVA07G25360, ONIVA07G25380, ONIVA07G25400, ONIVA07G25470, ONIVA07G25490, ONIVA07G25580, ONIVA07G25590, ONIVA07G25600, ONIVA07G25660, ONIVA07G25700, ONIVA07G25770, ONIVA07G25820, ONIVA07G25840, ONIVA07G25850,
ONIVA07G25930, ONIVA07G25990, ONIVA07G26020, ONIVA07G26030, ONIVA07G26080, ONIVA07G26090, ONIVA07G26220, ONIVA07G26290, ONIVA07G26300, ONIVA07G26360, ONIVA07G26370, ONIVA07G26410, ONIVA07G26430, ONIVA07G26450, ONIVA07G26550, ONIVA07G26560, ONIVA07G26690, ONIVA07G26730, ONIVA07G26740, ONIVA07G26840, ONIVA07G26850, ONIVA07G26860, ONIVA07G26870, ONIVA07G26880, ONIVA07G26910,
ONIVA07G26930, ONIVA07G26950, ONIVA07G27010, ONIVA07G27020, ONIVA07G27030, ONIVA07G27060, ONIVA07G27070, ONIVA07G27080, ONIVA07G27100, ONIVA07G27190, ONIVA07G27210, ONIVA07G27310, ONIVA07G27320, ONIVA08G00020, ONIVA08G00080, ONIVA08G00110, ONIVA08G00120, ONIVA08G00130, ONIVA08G00160, ONIVA08G00170, ONIVA08G00240, ONIVA08G00250, ONIVA08G00260, ONIVA08G00270, ONIVA08G00290,
ONIVA08G00330, ONIVA08G00380, ONIVA08G00410, ONIVA08G00430, ONIVA08G00440, ONIVA08G00500, ONIVA08G00510, ONIVA08G00630, ONIVA08G00650, ONIVA08G00670, ONIVA08G00710, ONIVA08G00730, ONIVA08G00740, ONIVA08G00860, ONIVA08G01040, ONIVA08G01070, ONIVA08G01140, ONIVA08G01180, ONIVA08G01190, ONIVA08G01230, ONIVA08G01250, ONIVA08G01280, ONIVA08G01350, ONIVA08G01380, ONIVA08G01420,
ONIVA08G01440, ONIVA08G01480, ONIVA08G01560, ONIVA08G01740, ONIVA08G01750, ONIVA08G01760, ONIVA08G01850, ONIVA08G01890, ONIVA08G01930, ONIVA08G01940, ONIVA08G01950, ONIVA08G02000, ONIVA08G02030, ONIVA08G02070, ONIVA08G02080, ONIVA08G02090, ONIVA08G02140, ONIVA08G02250, ONIVA08G02260, ONIVA08G02270, ONIVA08G02340, ONIVA08G02520, ONIVA08G02580, ONIVA08G02610, ONIVA08G02660,
ONIVA08G02690, ONIVA08G02720, ONIVA08G02730, ONIVA08G02740, ONIVA08G02770, ONIVA08G02780, ONIVA08G02810, ONIVA08G02820, ONIVA08G02830, ONIVA08G02860, ONIVA08G02890, ONIVA08G02920, ONIVA08G02940, ONIVA08G03000, ONIVA08G03010, ONIVA08G03040, ONIVA08G03060, ONIVA08G03090, ONIVA08G03110, ONIVA08G03120, ONIVA08G03150, ONIVA08G03170, ONIVA08G03200, ONIVA08G03320, ONIVA08G03380,
ONIVA08G03400, ONIVA08G03470, ONIVA08G03530, ONIVA08G03550, ONIVA08G03570, ONIVA08G03590, ONIVA08G03610, ONIVA08G03650, ONIVA08G03760, ONIVA08G03790, ONIVA08G03840, ONIVA08G03880, ONIVA08G03890, ONIVA08G03920, ONIVA08G03970, ONIVA08G04050, ONIVA08G04090, ONIVA08G04140, ONIVA08G04240, ONIVA08G04260, ONIVA08G04360, ONIVA08G04480, ONIVA08G04550, ONIVA08G04650, ONIVA08G04720,
ONIVA08G04750, ONIVA08G04760, ONIVA08G04770, ONIVA08G04830, ONIVA08G04850, ONIVA08G04910, ONIVA08G05020, ONIVA08G05030, ONIVA08G05040, ONIVA08G05080, ONIVA08G05100, ONIVA08G05140, ONIVA08G05150, ONIVA08G05170, ONIVA08G05240, ONIVA08G05280, ONIVA08G05320, ONIVA08G05340, ONIVA08G05400, ONIVA08G05410, ONIVA08G05420, ONIVA08G05430, ONIVA08G05460, ONIVA08G05550, ONIVA08G05600,
ONIVA08G05610, ONIVA08G05620, ONIVA08G05630, ONIVA08G05650, ONIVA08G05690, ONIVA08G05950, ONIVA08G05990, ONIVA08G06010, ONIVA08G06110, ONIVA08G06130, ONIVA08G06160, ONIVA08G06190, ONIVA08G06290, ONIVA08G06340, ONIVA08G06380, ONIVA08G06390, ONIVA08G06410, ONIVA08G06450, ONIVA08G06460, ONIVA08G06480, ONIVA08G06590, ONIVA08G06610, ONIVA08G06700, ONIVA08G06710, ONIVA08G06750,
ONIVA08G06800, ONIVA08G06940, ONIVA08G06950, ONIVA08G06960, ONIVA08G06990, ONIVA08G07030, ONIVA08G07040, ONIVA08G07080, ONIVA08G07160, ONIVA08G07280, ONIVA08G07290, ONIVA08G07310, ONIVA08G07320, ONIVA08G07380, ONIVA08G07390, ONIVA08G07420, ONIVA08G07440, ONIVA08G07450, ONIVA08G07550, ONIVA08G07570, ONIVA08G07700, ONIVA08G07750, ONIVA08G07850, ONIVA08G07860, ONIVA08G07900,
ONIVA08G07950, ONIVA08G07970, ONIVA08G07980, ONIVA08G08090, ONIVA08G08100, ONIVA08G08120, ONIVA08G08180, ONIVA08G08200, ONIVA08G08230, ONIVA08G08240, ONIVA08G08300, ONIVA08G08320, ONIVA08G08340, ONIVA08G08390, ONIVA08G08400, ONIVA08G08440, ONIVA08G08460, ONIVA08G08480, ONIVA08G08490, ONIVA08G08550, ONIVA08G08560, ONIVA08G08580, ONIVA08G08600, ONIVA08G08640, ONIVA08G08670,
ONIVA08G08680, ONIVA08G08700, ONIVA08G08820, ONIVA08G08980, ONIVA08G08990, ONIVA08G09010, ONIVA08G09040, ONIVA08G09130, ONIVA08G09160, ONIVA08G09200, ONIVA08G09230, ONIVA08G09260, ONIVA08G09270, ONIVA08G09390, ONIVA08G09410, ONIVA08G09430, ONIVA08G09600, ONIVA08G09610, ONIVA08G09730, ONIVA08G09740, ONIVA08G09820, ONIVA08G09830, ONIVA08G09900, ONIVA08G09970, ONIVA08G09980,
ONIVA08G10010, ONIVA08G10020, ONIVA08G10040, ONIVA08G10050, ONIVA08G10070, ONIVA08G10170, ONIVA08G10180, ONIVA08G10280, ONIVA08G10290, ONIVA08G10300, ONIVA08G10480, ONIVA08G10520, ONIVA08G10540, ONIVA08G10610, ONIVA08G10660, ONIVA08G10670, ONIVA08G10690, ONIVA08G10700, ONIVA08G10710, ONIVA08G10780, ONIVA08G10810, ONIVA08G10820, ONIVA08G10830, ONIVA08G10910, ONIVA08G10930,
ONIVA08G10970, ONIVA08G10980, ONIVA08G10990, ONIVA08G11010, ONIVA08G11020, ONIVA08G11070, ONIVA08G11080, ONIVA08G11090, ONIVA08G11130, ONIVA08G11150, ONIVA08G11160, ONIVA08G11270, ONIVA08G11280, ONIVA08G11320, ONIVA08G11360, ONIVA08G11390, ONIVA08G11400, ONIVA08G11410, ONIVA08G11420, ONIVA08G11430, ONIVA08G11460, ONIVA08G11490, ONIVA08G11500, ONIVA08G11530, ONIVA08G11560,
ONIVA08G11620, ONIVA08G11690, ONIVA08G11780, ONIVA08G11790, ONIVA08G11970, ONIVA08G12060, ONIVA08G12130, ONIVA08G12150, ONIVA08G12180, ONIVA08G12190, ONIVA08G12240, ONIVA08G12330, ONIVA08G12340, ONIVA08G12390, ONIVA08G12480, ONIVA08G12510, ONIVA08G12630, ONIVA08G12700, ONIVA08G12710, ONIVA08G12740, ONIVA08G12770, ONIVA08G12960, ONIVA08G12980, ONIVA08G13020, ONIVA08G13060,
ONIVA08G13070, ONIVA08G13130, ONIVA08G13170, ONIVA08G13180, ONIVA08G13190, ONIVA08G13220, ONIVA08G13230, ONIVA08G13530, ONIVA08G13640, ONIVA08G13670, ONIVA08G13690, ONIVA08G13720, ONIVA08G13740, ONIVA08G13810, ONIVA08G13870, ONIVA08G13890, ONIVA08G13950, ONIVA08G13970, ONIVA08G13990, ONIVA08G14040, ONIVA08G14260, ONIVA08G14310, ONIVA08G14330, ONIVA08G14370, ONIVA08G14380,
ONIVA08G14390, ONIVA08G14570, ONIVA08G14580, ONIVA08G14780, ONIVA08G14820, ONIVA08G14830, ONIVA08G14930, ONIVA08G15080, ONIVA08G15130, ONIVA08G15150, ONIVA08G15160, ONIVA08G15220, ONIVA08G15250, ONIVA08G15260, ONIVA08G15320, ONIVA08G15390, ONIVA08G15460, ONIVA08G15490, ONIVA08G15520, ONIVA08G15530, ONIVA08G15540, ONIVA08G15620, ONIVA08G15690, ONIVA08G15720, ONIVA08G15730,
ONIVA08G15760, ONIVA08G15800, ONIVA08G15870, ONIVA08G15900, ONIVA08G15920, ONIVA08G15930, ONIVA08G15940, ONIVA08G15950, ONIVA08G16000, ONIVA08G16080, ONIVA08G16150, ONIVA08G16180, ONIVA08G16190, ONIVA08G16250, ONIVA08G16260, ONIVA08G16280, ONIVA08G16320, ONIVA08G16360, ONIVA08G16380, ONIVA08G16390, ONIVA08G16440, ONIVA08G16510, ONIVA08G16530, ONIVA08G16570, ONIVA08G16580,
ONIVA08G16610, ONIVA08G16640, ONIVA08G16680, ONIVA08G16760, ONIVA08G16790, ONIVA08G16800, ONIVA08G16810, ONIVA08G16830, ONIVA08G16840, ONIVA08G16850, ONIVA08G16860, ONIVA08G16960, ONIVA08G16990, ONIVA08G17050, ONIVA08G17130, ONIVA08G17180, ONIVA08G17240, ONIVA08G17270, ONIVA08G17280, ONIVA08G17310, ONIVA08G17320, ONIVA08G17390, ONIVA08G17420, ONIVA08G17450, ONIVA08G17460,
ONIVA08G17470, ONIVA08G17510, ONIVA08G17520, ONIVA08G17620, ONIVA08G17680, ONIVA08G17790, ONIVA08G17840, ONIVA08G17860, ONIVA08G17870, ONIVA08G18020, ONIVA08G18040, ONIVA08G18090, ONIVA08G18220, ONIVA08G18250, ONIVA08G18340, ONIVA08G18350, ONIVA08G18380, ONIVA08G18420, ONIVA08G18530, ONIVA08G18550, ONIVA08G18560, ONIVA08G18600, ONIVA08G18720, ONIVA08G18770, ONIVA08G18800,
ONIVA08G18850, ONIVA08G18900, ONIVA08G18930, ONIVA08G18950, ONIVA08G19020, ONIVA08G19070, ONIVA08G19090, ONIVA08G19100, ONIVA08G19140, ONIVA08G19160, ONIVA08G19200, ONIVA08G19260, ONIVA08G19300, ONIVA08G19310, ONIVA08G19340, ONIVA08G19350, ONIVA08G19400, ONIVA08G19450, ONIVA08G19480, ONIVA08G19540, ONIVA08G19550, ONIVA08G19560, ONIVA08G19740, ONIVA08G19930, ONIVA08G19970,
ONIVA08G20000, ONIVA08G20030, ONIVA08G20070, ONIVA08G20080, ONIVA08G20330, ONIVA08G20350, ONIVA08G20380, ONIVA08G20410, ONIVA08G20650, ONIVA08G20670, ONIVA08G20730, ONIVA08G20800, ONIVA08G20830, ONIVA08G20850, ONIVA08G20970, ONIVA08G20990, ONIVA08G21010, ONIVA08G21030, ONIVA08G21130, ONIVA08G21140, ONIVA08G21150, ONIVA08G21170, ONIVA08G21310, ONIVA08G21330, ONIVA08G21340,
ONIVA08G21360, ONIVA08G21410, ONIVA08G21480, ONIVA08G21510, ONIVA08G21700, ONIVA08G21720, ONIVA08G21790, ONIVA08G21860, ONIVA08G21870, ONIVA08G21880, ONIVA08G21930, ONIVA08G22010, ONIVA08G22100, ONIVA08G22210, ONIVA08G22230, ONIVA08G22240, ONIVA08G22260, ONIVA08G22280, ONIVA08G22330, ONIVA08G22430, ONIVA08G22500, ONIVA08G22520, ONIVA08G22540, ONIVA08G22570, ONIVA08G22630,
ONIVA08G22670, ONIVA08G22690, ONIVA08G22720, ONIVA08G22760, ONIVA08G22770, ONIVA08G22790, ONIVA08G22800, ONIVA08G22860, ONIVA08G22880, ONIVA08G22900, ONIVA08G22940, ONIVA08G22960, ONIVA08G22990, ONIVA08G23000, ONIVA08G23040, ONIVA08G23110, ONIVA08G23170, ONIVA08G23200, ONIVA08G23280, ONIVA08G23310, ONIVA08G23390, ONIVA08G23450, ONIVA08G23540, ONIVA08G23650, ONIVA08G23690,
ONIVA08G23700, ONIVA08G23720, ONIVA08G23730, ONIVA08G23770, ONIVA08G23790, ONIVA08G23800, ONIVA08G23810, ONIVA08G23850, ONIVA08G23870, ONIVA08G23890, ONIVA08G23900, ONIVA08G23940, ONIVA08G23980, ONIVA08G24050, ONIVA08G24070, ONIVA08G24090, ONIVA08G24170, ONIVA08G24240, ONIVA08G24250, ONIVA08G24270, ONIVA08G24290, ONIVA08G24460, ONIVA08G24520, ONIVA08G24540, ONIVA08G24560,
ONIVA08G24630, ONIVA08G24670, ONIVA08G24690, ONIVA08G24750, ONIVA08G24770, ONIVA08G24800, ONIVA08G24810, ONIVA08G24920, ONIVA08G24930, ONIVA08G24960, ONIVA08G24990, ONIVA08G25020, ONIVA08G25110, ONIVA08G25120, ONIVA08G25250, ONIVA08G25270, ONIVA08G25390, ONIVA08G25420, ONIVA08G25480, ONIVA08G25520, ONIVA08G25540, ONIVA08G25570, ONIVA08G25590, ONIVA08G25600, ONIVA08G25630,
ONIVA08G25690, ONIVA08G25700, ONIVA08G25780, ONIVA08G25790, ONIVA08G25800, ONIVA08G25820, ONIVA08G25830, ONIVA08G25870, ONIVA08G25890, ONIVA08G25990, ONIVA08G26160, ONIVA08G26210, ONIVA08G26220, ONIVA08G26230, ONIVA08G26330, ONIVA08G26350, ONIVA08G26380, ONIVA08G26440, ONIVA08G26450, ONIVA08G26470, ONIVA08G26540, ONIVA08G26550, ONIVA08G26560, ONIVA08G26580, ONIVA08G26600,
ONIVA08G26660, ONIVA08G26670, ONIVA08G26680, ONIVA08G26710, ONIVA08G26740, ONIVA08G26750, ONIVA08G26790, ONIVA08G26810, ONIVA08G26850, ONIVA08G26860, ONIVA08G26870, ONIVA08G26950, ONIVA08G26980, ONIVA09G00050, ONIVA09G00060, ONIVA09G00090, ONIVA09G00140, ONIVA09G00150, ONIVA09G00200, ONIVA09G00210, ONIVA09G00260, ONIVA09G00330, ONIVA09G00380, ONIVA09G00410, ONIVA09G00430,
ONIVA09G00460, ONIVA09G00480, ONIVA09G00530, ONIVA09G00550, ONIVA09G00580, ONIVA09G00650, ONIVA09G00660, ONIVA09G00700, ONIVA09G00730, ONIVA09G00740, ONIVA09G00800, ONIVA09G00810, ONIVA09G00910, ONIVA09G00950, ONIVA09G00970, ONIVA09G01010, ONIVA09G01020, ONIVA09G01040, ONIVA09G01050, ONIVA09G01240, ONIVA09G01320, ONIVA09G01360, ONIVA09G01380, ONIVA09G01450, ONIVA09G01560,
ONIVA09G01600, ONIVA09G01630, ONIVA09G01640, ONIVA09G01690, ONIVA09G01790, ONIVA09G01800, ONIVA09G01810, ONIVA09G01820, ONIVA09G01840, ONIVA09G01850, ONIVA09G01860, ONIVA09G01870, ONIVA09G01910, ONIVA09G02030, ONIVA09G02050, ONIVA09G02080, ONIVA09G02100, ONIVA09G02130, ONIVA09G02140, ONIVA09G02160, ONIVA09G02220, ONIVA09G02240, ONIVA09G02250, ONIVA09G02390, ONIVA09G02400,
ONIVA09G02450, ONIVA09G02510, ONIVA09G02600, ONIVA09G02630, ONIVA09G02670, ONIVA09G02780, ONIVA09G02810, ONIVA09G02830, ONIVA09G02860, ONIVA09G02990, ONIVA09G03000, ONIVA09G03030, ONIVA09G03060, ONIVA09G03110, ONIVA09G03160, ONIVA09G03280, ONIVA09G03310, ONIVA09G03320, ONIVA09G03350, ONIVA09G03480, ONIVA09G03530, ONIVA09G03550, ONIVA09G03560, ONIVA09G03700, ONIVA09G03710,
ONIVA09G03730, ONIVA09G03770, ONIVA09G03900, ONIVA09G03910, ONIVA09G03920, ONIVA09G04000, ONIVA09G04040, ONIVA09G04100, ONIVA09G04110, ONIVA09G04180, ONIVA09G04190, ONIVA09G04260, ONIVA09G04280, ONIVA09G04300, ONIVA09G04390, ONIVA09G04400, ONIVA09G04440, ONIVA09G04450, ONIVA09G04470, ONIVA09G04490, ONIVA09G04530, ONIVA09G04580, ONIVA09G04590, ONIVA09G04660, ONIVA09G04670,
ONIVA09G04700, ONIVA09G04740, ONIVA09G04750, ONIVA09G04880, ONIVA09G04970, ONIVA09G05010, ONIVA09G05130, ONIVA09G05270, ONIVA09G05280, ONIVA09G05310, ONIVA09G05410, ONIVA09G05500, ONIVA09G05510, ONIVA09G05520, ONIVA09G05610, ONIVA09G05620, ONIVA09G05630, ONIVA09G05670, ONIVA09G05680, ONIVA09G05710, ONIVA09G05730, ONIVA09G05740, ONIVA09G05750, ONIVA09G05810, ONIVA09G05820,
ONIVA09G05860, ONIVA09G05880, ONIVA09G05900, ONIVA09G05950, ONIVA09G05970, ONIVA09G06030, ONIVA09G06090, ONIVA09G06110, ONIVA09G06200, ONIVA09G06370, ONIVA09G06440, ONIVA09G06530, ONIVA09G06580, ONIVA09G06590, ONIVA09G06630, ONIVA09G06700, ONIVA09G06730, ONIVA09G06810, ONIVA09G06840, ONIVA09G06970, ONIVA09G07020, ONIVA09G07040, ONIVA09G07050, ONIVA09G07100, ONIVA09G07160,
ONIVA09G07210, ONIVA09G07310, ONIVA09G07320, ONIVA09G07420, ONIVA09G07460, ONIVA09G07520, ONIVA09G07540, ONIVA09G07570, ONIVA09G07620, ONIVA09G07670, ONIVA09G07720, ONIVA09G07750, ONIVA09G07760, ONIVA09G07800, ONIVA09G07880, ONIVA09G08000, ONIVA09G08010, ONIVA09G08020, ONIVA09G08070, ONIVA09G08120, ONIVA09G08130, ONIVA09G08160, ONIVA09G08190, ONIVA09G08230, ONIVA09G08260,
ONIVA09G08270, ONIVA09G08290, ONIVA09G08300, ONIVA09G08340, ONIVA09G08360, ONIVA09G08380, ONIVA09G08510, ONIVA09G08530, ONIVA09G08550, ONIVA09G08560, ONIVA09G08660, ONIVA09G08670, ONIVA09G08680, ONIVA09G08720, ONIVA09G08730, ONIVA09G08800, ONIVA09G08810, ONIVA09G08920, ONIVA09G08990, ONIVA09G09000, ONIVA09G09010, ONIVA09G09020, ONIVA09G09070, ONIVA09G09080, ONIVA09G09160,
ONIVA09G09210, ONIVA09G09310, ONIVA09G09350, ONIVA09G09370, ONIVA09G09390, ONIVA09G09450, ONIVA09G09580, ONIVA09G09600, ONIVA09G09610, ONIVA09G09650, ONIVA09G09670, ONIVA09G09710, ONIVA09G09820, ONIVA09G09850, ONIVA09G09950, ONIVA09G09970, ONIVA09G09980, ONIVA09G10110, ONIVA09G10130, ONIVA09G10180, ONIVA09G10230, ONIVA09G10320, ONIVA09G10380, ONIVA09G10390, ONIVA09G10470
